# Solute transport > carrier-mediated transport > VIT family > metal cation transporter (VIT)

Organism: Lotus japonicus
Source: MapMan bin assignment (PLAZA 5.0)

Genes assigned to this bin (2):
- Lj1g0026011
- LjContig00081g0026703

Identifier: 24.2.12.1
Parent bin: Solute transport > carrier-mediated transport > VIT family
